# RNA processing > pre-mRNA splicing > spliceosome-associated non-snRNP factor activities

Organism: Amborella trichopoda
Source: MapMan bin assignment (PLAZA 5.0)

RNA processing > pre-mRNA splicing > spliceosome-associated non-snRNP factor activities > splicing factor (SR30/34) (2):
- ATR0304G063
- ATR0561G195

RNA processing > pre-mRNA splicing > spliceosome-associated non-snRNP factor activities > SMU splicing factor complex (2):
ATR0681G246, ATR0757G167

RNA processing > pre-mRNA splicing > spliceosome-associated non-snRNP factor activities > splicing factor (SCL28/30/33) (4):
ATR0559G204, ATR0559G043, ATR0487G002, ATR0737G103

RNA processing > pre-mRNA splicing > spliceosome-associated non-snRNP factor activities > splicing factor (RS31/40/41) (2):
- ATR0757G025
- ATR0810G282

RNA processing > pre-mRNA splicing > spliceosome-associated non-snRNP factor activities > splicing factor (RSZ21/22) (2):
ATR0580G092, ATR1149G106

RNA processing > pre-mRNA splicing > spliceosome-associated non-snRNP factor activities > splicing factor (RSZ32/33) (1):
- ATR0681G041

RNA processing > pre-mRNA splicing > spliceosome-associated non-snRNP factor activities > splicing factor (NSR) (2):
- ATR0051G039
- ATR0810G027

RNA processing > pre-mRNA splicing > spliceosome-associated non-snRNP factor activities > splicing factor (PTB) (2):
ATR0564G528, ATR0320G016

RNA processing > pre-mRNA splicing > spliceosome-associated non-snRNP factor activities > splicing regulatory kinase (PRP4K) (1):
- ATR0665G319

RNA processing > pre-mRNA splicing > spliceosome-associated non-snRNP factor activities > splicing factor (SLU7) (2):
- ATR0736G013
- ATR0736G117

Identifier: 16.2.6
Parent bin: RNA processing > pre-mRNA splicing
Child terms with annotated genes: RNA processing > pre-mRNA splicing > spliceosome-associated non-snRNP factor activities > splicing factor (SR30/34) (2); RNA processing > pre-mRNA splicing > spliceosome-associated non-snRNP factor activities > SMU splicing factor complex (2); RNA processing > pre-mRNA splicing > spliceosome-associated non-snRNP factor activities > splicing factor (SCL28/30/33) (4); RNA processing > pre-mRNA splicing > spliceosome-associated non-snRNP factor activities > splicing factor (RS31/40/41) (2); RNA processing > pre-mRNA splicing > spliceosome-associated non-snRNP factor activities > splicing factor (RSZ21/22) (2); RNA processing > pre-mRNA splicing > spliceosome-associated non-snRNP factor activities > splicing factor (RSZ32/33) (1); RNA processing > pre-mRNA splicing > spliceosome-associated non-snRNP factor activities > splicing factor (NSR) (2); RNA processing > pre-mRNA splicing > spliceosome-associated non-snRNP factor activities > splicing factor (PTB) (2); RNA processing > pre-mRNA splicing > spliceosome-associated non-snRNP factor activities > splicing regulatory kinase (PRP4K) (1); RNA processing > pre-mRNA splicing > spliceosome-associated non-snRNP factor activities > splicing factor (SLU7) (2)
